Oxidative phosphorylation in Agrobacterium tumefaciens

Class: Energy metabolism. Proteins placed by automatic annotation (unreviewed entries).

Member: cytochrome-c oxidase (EC 7.1.1.9). Genes: RU07_21015 (A0A0D0KIL8), RU07_13560 (A0A0D0KPY9)
  4 Fe(II)-[cytochrome c] + O2 + 8 H(+)(in) = 4 Fe(III)-[cytochrome c] + 2 H2O + 4 H(+)(out) [RHEA:11436]
Other members. Genes: RU07_21000 (A0A0D0JUF5)
